A KEGG organism pathway
Organism: Rathayibacter toxicus WAC3373 (Prokaryotes > Bacteria > Actinomycetota > Rathayibacter)
Derived from the reference map by orthology, which does not show that the pathway is active here.

Reaction sequence 1 (genes listed for only part of it)
Step 1: 5-Phospho-alpha-D-ribose 1-diphosphate + L-Glutamine => 5-Phosphoribosylamine. 5-Phosphoribosylamine + Diphosphate + L-Glutamate <=> L-Glutamine + 5-Phospho-alpha-D-ribose 1-diphosphate + H2O (R01072, EC 2.4.2.14). Catalysed by amidophosphoribosyltransferase: APU90_06375.
Step 2: 5-Phosphoribosylamine => 5'-Phosphoribosylglycinamide. ATP + 5-Phosphoribosylamine + Glycine <=> ADP + Orthophosphate + 5'-Phosphoribosylglycinamide (R04144, EC 6.3.4.13). Catalysed by phosphoribosylamine---glycine ligase: APU90_06355.
Step 3: 5'-Phosphoribosylglycinamide => 5'-Phosphoribosyl-N-formylglycinamide. 10-Formyltetrahydrofolate + 5'-Phosphoribosylglycinamide <=> Tetrahydrofolate + 5'-Phosphoribosyl-N-formylglycinamide (R04325, EC 2.1.2.2). Catalysed by phosphoribosylglycinamide formyltransferase 1: APU90_03380.
Step 4: 5'-Phosphoribosyl-N-formylglycinamide => 2-(Formamido)-N1-(5'-phosphoribosyl)acetamidine. ATP + 5'-Phosphoribosyl-N-formylglycinamide + L-Glutamine + H2O <=> ADP + Orthophosphate + 2-(Formamido)-N1-(5'-phosphoribosyl)acetamidine + L-Glutamate (R04463, EC 6.3.5.3). Catalysed by phosphoribosylformylglycinamidine synthase subunit PurS: APU90_06265; phosphoribosylformylglycinamidine synthase subunit PurQ / glutaminase: APU90_06260; phosphoribosylformylglycinamidine synthase subunit PurL: APU90_06235.
Step 5: 2-(Formamido)-N1-(5'-phosphoribosyl)acetamidine => Aminoimidazole ribotide. ATP + 2-(Formamido)-N1-(5'-phosphoribosyl)acetamidine <=> ADP + Orthophosphate + Aminoimidazole ribotide (R04208, EC 6.3.3.1). Catalysed by phosphoribosylformylglycinamidine cyclo-ligase: APU90_06380.
Step 6: Aminoimidazole ribotide => 5-Carboxyamino-1-(5-phospho-D-ribosyl)imidazole. ATP + Aminoimidazole ribotide + HCO3- <=> ADP + Orthophosphate + 5-Carboxyamino-1-(5-phospho-D-ribosyl)imidazole (R07404, EC 6.3.4.18). Catalysed by 5-(carboxyamino)imidazole ribonucleotide synthase: APU90_08180.
Step 7: 5-Carboxyamino-1-(5-phospho-D-ribosyl)imidazole <=> 1-(5-Phospho-D-ribosyl)-5-amino-4-imidazolecarboxylate (R07405, EC 5.4.99.18). Catalysed by 5-(carboxyamino)imidazole ribonucleotide mutase: APU90_08185.
Step 8: 1-(5-Phospho-D-ribosyl)-5-amino-4-imidazolecarboxylate <=> 1-(5'-Phosphoribosyl)-5-amino-4-(N-succinocarboxamide)-imidazole. Reaction R04591. No gene is listed for this step.
Step 9: 1-(5'-Phosphoribosyl)-5-amino-4-(N-succinocarboxamide)-imidazole <=> 1-(5'-Phosphoribosyl)-5-amino-4-imidazolecarboxamide. 1-(5'-Phosphoribosyl)-5-amino-4-(N-succinocarboxamide)-imidazole <=> Fumarate + 1-(5'-Phosphoribosyl)-5-amino-4-imidazolecarboxamide (R04559, EC 4.3.2.2). Catalysed by adenylosuccinate lyase: APU90_04925.
Step 10: 1-(5'-Phosphoribosyl)-5-amino-4-imidazolecarboxamide => 1-(5'-Phosphoribosyl)-5-formamido-4-imidazolecarboxamide. 10-Formyltetrahydrofolate + 1-(5'-Phosphoribosyl)-5-amino-4-imidazolecarboxamide <=> Tetrahydrofolate + 1-(5'-Phosphoribosyl)-5-formamido-4-imidazolecarboxamide (R04560, EC 2.1.2.3). Catalysed by phosphoribosylaminoimidazolecarboxamide formyltransferase / IMP cyclohydrolase: purH (APU90_03375).
Step 11: 1-(5'-Phosphoribosyl)-5-formamido-4-imidazolecarboxamide <=> IMP. IMP + H2O <=> 1-(5'-Phosphoribosyl)-5-formamido-4-imidazolecarboxamide (R01127, EC 3.5.4.10). Catalysed by phosphoribosylaminoimidazolecarboxamide formyltransferase / IMP cyclohydrolase: purH.

Reaction sequence 2
Step 1: IMP => Xanthosine 5'-phosphate. IMP + NAD+ + H2O <=> Xanthosine 5'-phosphate + NADH + H+ (R01130, EC 1.1.1.205). Catalysed by IMP dehydrogenase: APU90_03470, APU90_03475.
Step 2: Xanthosine 5'-phosphate => GMP. ATP + Xanthosine 5'-phosphate + Ammonia <=> AMP + Diphosphate + GMP (R01230, EC 6.3.5.2). Catalysed by GMP synthase (glutamine-hydrolysing): guaA (APU90_03450). Alternatively: ATP + Xanthosine 5'-phosphate + L-Glutamine + H2O <=> AMP + Diphosphate + GMP + L-Glutamate (R01231, EC 6.3.5.2). Catalysed by GMP synthase (glutamine-hydrolysing): guaA.
Step 3: GMP <=> GDP. ATP + GMP <=> ADP + GDP (R00332, EC 2.7.4.8). Catalysed by guanylate kinase: APU90_10040.
Step 4: GDP <=> GTP. ATP + GDP <=> ADP + GTP (R00330, EC 2.7.4.6). Catalysed by nucleoside-diphosphate kinase: APU90_00385.

Reaction sequence 3
Step 1: IMP => N6-(1,2-Dicarboxyethyl)-AMP. GTP + IMP + L-Aspartate <=> GDP + Orthophosphate + N6-(1,2-Dicarboxyethyl)-AMP (R01135, EC 6.3.4.4). Catalysed by adenylosuccinate synthase: APU90_06135.
Step 2: N6-(1,2-Dicarboxyethyl)-AMP => AMP. N6-(1,2-Dicarboxyethyl)-AMP <=> Fumarate + AMP (R01083, EC 4.3.2.2). Catalysed by adenylosuccinate lyase: APU90_04925.
Step 3: AMP <=> ADP. ATP + AMP <=> 2 ADP (R00127, EC 2.7.4.3). Catalysed by adenylate kinase: APU90_03685, APU90_10180.
Step 4: ADP <=> ATP. ATP + NDP <=> ADP + Nucleoside triphosphate (R00331, EC 2.7.4.6). Catalysed by nucleoside-diphosphate kinase: APU90_00385.

Reaction sequence 4
Step 1: ADP => dADP. dADP + Thioredoxin disulfide + H2O <=> Thioredoxin + ADP (R02017, EC 1.17.4.1). Catalysed by ribonucleoside-diphosphate reductase alpha chain: APU90_07490; ribonucleoside-diphosphate reductase beta chain: APU90_07495.
Step 2: dADP <=> dATP. ATP + dADP <=> ADP + dATP (R01137, EC 2.7.4.6). Catalysed by nucleoside-diphosphate kinase: APU90_00385.
Step 3: New starting compound: GDP => dGDP. dGDP + Thioredoxin disulfide + H2O <=> GDP + Thioredoxin (R02019, EC 1.17.4.1). Catalysed by ribonucleoside-diphosphate reductase alpha chain: APU90_07490; ribonucleoside-diphosphate reductase beta chain: APU90_07495.
Step 4: dGDP <=> dGTP. ATP + dGDP <=> ADP + dGTP (R01857, EC 2.7.4.6). Catalysed by nucleoside-diphosphate kinase: APU90_00385.
Step 5: New starting compound: CDP => dCDP. dCDP + Thioredoxin disulfide + H2O <=> Thioredoxin + CDP (R02024, EC 1.17.4.1). Catalysed by ribonucleoside-diphosphate reductase alpha chain: APU90_07490; ribonucleoside-diphosphate reductase beta chain: APU90_07495.
Step 6: dCDP => dCTP. ATP + dCDP <=> ADP + dCTP (R02326, EC 2.7.4.6). Catalysed by nucleoside-diphosphate kinase: APU90_00385.
Step 7: New starting compound: UDP => dUDP. dUDP + Thioredoxin disulfide + H2O <=> Thioredoxin + UDP (R02018, EC 1.17.4.1). Catalysed by ribonucleoside-diphosphate reductase alpha chain: APU90_07490; ribonucleoside-diphosphate reductase beta chain: APU90_07495.
Step 8: dUDP => dUTP. ATP + dUDP <=> ADP + dUTP (R02331, EC 2.7.4.6). Catalysed by nucleoside-diphosphate kinase: APU90_00385.

Reaction sequence 5 (genes listed for only part of it)
Step 1: AMP => IMP. Reaction R00181. No gene is listed for this step.
Step 2: IMP => Inosine. IMP + H2O <=> Inosine + Orthophosphate (R01126, EC 3.1.3.5). Catalysed by 5'-nucleotidase: APU90_06365; 5'-nucleotidase: APU90_06065.
Step 3: From the substrate of step 1: AMP => Adenosine. AMP + H2O <=> Adenosine + Orthophosphate (R00183, EC 3.1.3.5). Catalysed by 5'-nucleotidase: APU90_06365; 5'-nucleotidase: APU90_06065.
Step 4: Adenosine => Inosine. Adenosine + H2O <=> Inosine + Ammonia (R01560, EC 3.5.4.4). Catalysed by adenosine deaminase: APU90_08100.
Step 5: Inosine <=> Hypoxanthine. Inosine + Orthophosphate <=> Hypoxanthine + alpha-D-Ribose 1-phosphate (R01863, EC 2.4.2.1). Catalysed by purine-nucleoside phosphorylase: APU90_08120.
Step 6: Hypoxanthine => Xanthine. Reaction R01768 or R01769. No gene is listed for this step.
Step 7: Xanthine => Urate. Reaction R02103 or R02107. No gene is listed for this step.

Reaction sequence 6 (genes listed for only part of it)
Step 1: GMP => Guanosine. GMP + H2O <=> Guanosine + Orthophosphate (R01227, EC 3.1.3.5). Catalysed by 5'-nucleotidase: APU90_06365; 5'-nucleotidase: APU90_06065.
Step 2: Guanosine <=> Guanine. Guanosine + Orthophosphate <=> Guanine + alpha-D-Ribose 1-phosphate (R02147, EC 2.4.2.1). Catalysed by purine-nucleoside phosphorylase: APU90_08120.
Step 3: Guanine => Xanthine. Reaction R01676. No gene is listed for this step.
Step 4: Xanthine => Urate. Reaction R02103 or R02107. No gene is listed for this step.

Further reactions
- D-Ribose 5-phosphate => 5-Phospho-alpha-D-ribose 1-diphosphate. ATP + D-Ribose 5-phosphate <=> AMP + 5-Phospho-alpha-D-ribose 1-diphosphate (R01049, EC 2.7.6.1). Catalysed by ribose-phosphate pyrophosphokinase: APU90_02765, APU90_06785.
- 1-(5'-Phosphoribosyl)-5-amino-4-imidazolecarboxamide <=> 5-Amino-4-imidazolecarboxyamide. 1-(5'-Phosphoribosyl)-5-amino-4-imidazolecarboxamide + Diphosphate <=> 5-Amino-4-imidazolecarboxyamide + 5-Phospho-alpha-D-ribose 1-diphosphate (R04378, EC 2.4.2.7). Catalysed by adenine phosphoribosyltransferase: APU90_02730, APU90_06795.
- Hypoxanthine => IMP. IMP + Diphosphate <=> Hypoxanthine + 5-Phospho-alpha-D-ribose 1-diphosphate (R01132, EC 2.4.2.8). Catalysed by hypoxanthine phosphoribosyltransferase: APU90_06630.
- Adenine <=> Deoxyadenosine. Deoxyadenosine + Orthophosphate <=> Adenine + 2-Deoxy-D-ribose 1-phosphate (R02557, EC 2.4.2.1). Catalysed by purine-nucleoside phosphorylase: APU90_08120.
- dAMP <=> dADP. ATP + dAMP <=> ADP + dADP (R01547, EC 2.7.4.3). Catalysed by adenylate kinase: APU90_03685, APU90_10180.
- dAMP <=> Deoxyadenosine. dAMP + H2O <=> Deoxyadenosine + Orthophosphate (R02088, EC 3.1.3.5). Catalysed by 5'-nucleotidase: APU90_06365; 5'-nucleotidase: APU90_06065.
- Deoxyadenosine => Deoxyinosine. Deoxyadenosine + H2O <=> Deoxyinosine + Ammonia (R02556, EC 3.5.4.4). Catalysed by adenosine deaminase: APU90_08100.
- Deoxyinosine <=> Hypoxanthine. Deoxyinosine + Orthophosphate <=> Hypoxanthine + 2-Deoxy-D-ribose 1-phosphate (R02748, EC 2.4.2.1). Catalysed by purine-nucleoside phosphorylase: APU90_08120.
- AMP <=> Adenine. AMP + Diphosphate <=> Adenine + 5-Phospho-alpha-D-ribose 1-diphosphate (R00190, EC 2.4.2.7). Catalysed by adenine phosphoribosyltransferase: APU90_02730, APU90_06795.
- Adenosine <=> Adenine. Adenosine + Orthophosphate <=> Adenine + alpha-D-Ribose 1-phosphate (R01561, EC 2.4.2.1). Catalysed by purine-nucleoside phosphorylase: APU90_08120.
- Xanthine => Xanthosine 5'-phosphate. Xanthosine 5'-phosphate + Diphosphate <=> Xanthine + 5-Phospho-alpha-D-ribose 1-diphosphate (R02142, EC 2.4.2.8). Catalysed by hypoxanthine phosphoribosyltransferase: APU90_06630.
- Xanthosine 5'-phosphate => Xanthosine. Xanthosine 5'-phosphate + H2O <=> Xanthosine + Orthophosphate (R02719, EC 3.1.3.5). Catalysed by 5'-nucleotidase: APU90_06365; 5'-nucleotidase: APU90_06065.
- Xanthosine <=> Xanthine. Xanthosine + Orthophosphate <=> Xanthine + alpha-D-Ribose 1-phosphate (R02297, EC 2.4.2.1). Catalysed by purine-nucleoside phosphorylase: APU90_08120.
- ADP => P1,P4-Bis(5'-adenosyl)tetraphosphate. ADP + ATP <=> Orthophosphate + P1,P4-Bis(5'-adenosyl)tetraphosphate (R00126, EC 2.7.7.53). Catalysed by ATP adenylyltransferase: APU90_09770.
- Guanine => GMP. GMP + Diphosphate <=> Guanine + 5-Phospho-alpha-D-ribose 1-diphosphate (R01229, EC 2.4.2.8). Catalysed by hypoxanthine phosphoribosyltransferase: APU90_06630.
- dGTP => dGMP. dGTP + H2O <=> dGMP + Diphosphate (R01855, EC 3.6.1.-). Catalysed by XTP/dITP diphosphohydrolase: APU90_02465.
- dGMP <=> Deoxyguanosine. dGMP + H2O <=> Deoxyguanosine + Orthophosphate (R01968, EC 3.1.3.5). Catalysed by 5'-nucleotidase: APU90_06365; 5'-nucleotidase: APU90_06065.
- dGMP <=> dGDP. ATP + dGMP <=> ADP + dGDP (R02090, EC 2.7.4.8). Catalysed by guanylate kinase: APU90_10040.
- N6-Succino-2-amino-2'-deoxyadenylate => dZMP. N6-Succino-2-amino-2'-deoxyadenylate <=> dZMP + Fumarate (R12851, EC 4.3.2.2). Catalysed by adenylosuccinate lyase: APU90_04925.
- dZMP => dZDP. dZMP + ATP <=> dZDP + ADP (R12852, EC 2.7.4.8). Catalysed by guanylate kinase: APU90_10040.
- dZDP => dZTP. dZDP + ATP <=> dZTP + ADP (R12853, EC 2.7.4.6). Catalysed by nucleoside-diphosphate kinase: APU90_00385.
- Deoxyguanosine <=> Guanine. Deoxyguanosine + Orthophosphate <=> Guanine + 2-Deoxy-D-ribose 1-phosphate (R01969, EC 2.4.2.1). Catalysed by purine-nucleoside phosphorylase: APU90_08120.
- dGTP => Deoxyguanosine. dGTP + H2O <=> Deoxyguanosine + Triphosphate (R01856, EC 3.1.5.1). Catalysed by dGTPase: APU90_01205.
- GTP => Guanosine 3'-diphosphate 5'-triphosphate. ATP + GTP <=> AMP + Guanosine 3'-diphosphate 5'-triphosphate (R00429, EC 2.7.6.5). Catalysed by GTP diphosphokinase / guanosine-3',5'-bis(diphosphate) 3'-diphosphatase: APU90_09830; GTP pyrophosphokinase: APU90_06580.
- Guanosine 3',5'-bis(diphosphate) <=> GDP. Guanosine 3',5'-bis(diphosphate) + H2O <=> GDP + Diphosphate (R00336, EC 3.1.7.2). Catalysed by GTP diphosphokinase / guanosine-3',5'-bis(diphosphate) 3'-diphosphatase: APU90_09830.
- IDP <=> ITP. ATP + IDP <=> ADP + ITP (R00722, EC 2.7.4.6). Catalysed by nucleoside-diphosphate kinase: APU90_00385.
- ITP => IMP. ITP + H2O <=> IMP + Diphosphate (R00720, EC 3.6.1.66). Catalysed by XTP/dITP diphosphohydrolase: APU90_02465.
- alpha-D-Ribose 1-phosphate <=> D-Ribose 5-phosphate (R01057, EC 5.4.2.2). Catalysed by phosphoglucomutase: APU90_04035.
- XTP => Xanthosine 5'-phosphate. XTP + H2O <=> Xanthosine 5'-phosphate + Diphosphate (R02720, EC 3.6.1.66). Catalysed by XTP/dITP diphosphohydrolase: APU90_02465.
- dIDP <=> dITP. ATP + dIDP <=> ADP + dITP (R03530, EC 2.7.4.6). Catalysed by nucleoside-diphosphate kinase: APU90_00385.
- dITP => 2'-Deoxyinosine 5'-phosphate. dITP + H2O <=> 2'-Deoxyinosine 5'-phosphate + Diphosphate (R03531, EC 3.6.1.66). Catalysed by XTP/dITP diphosphohydrolase: APU90_02465.
- Adenylyl sulfate => P1,P4-Bis(5'-adenosyl)tetraphosphate. Adenylyl sulfate + ATP <=> Sulfate + P1,P4-Bis(5'-adenosyl)tetraphosphate (R01618, EC 2.7.7.53). Catalysed by ATP adenylyltransferase: APU90_09770.

This pathway is Purine metabolism - Rathayibacter toxicus WAC3373.
KEGG pathway rtc00230
Class: Metabolism > Nucleotide metabolism

Modules complete in this genome
- De novo purine biosynthesis, PRPP + glutamine => IMP (M00048)
- Adenine ribonucleotide biosynthesis, IMP => ADP,ATP (M00049)
- Guanine ribonucleotide biosynthesis, IMP => GDP,GTP (M00050)
- Deoxyribonucleotide biosynthesis, ADP/GDP/CDP/UDP => dATP/dGTP/dCTP/dUTP (M00053)
- PRPP biosynthesis, ribose-5P => PRPP (M00005)
